A KEGG organism pathway
Organism: Podarcis muralis (common wall lizard) (Eukaryotes > Animals > Reptiles > Squamata)
Projected from a reference pathway through KEGG orthologs, so not all of it need apply to this organism.

[Reaction sequence 1]
1. N-Acylsphingosine => Galactosylceramide. UDP-alpha-D-galactose + N-Acylsphingosine <=> UDP + Galactosylceramide (R01500, EC 2.4.1.47). Catalysed by ceramide galactosyltransferase: 114597016, UGT8 (114604195), 114604507.
2. Galactosylceramide => Sulfatide. 3'-Phosphoadenylyl sulfate + Galactosylceramide <=> Adenosine 3',5'-bisphosphate + Sulfatide (R04017, EC 2.8.2.11). Catalysed by galactosylceramide sulfotransferase: 114587900.
3. New starting compound: 1-Alkyl-2-acylglycerol => Galactosyl-1-alkyl-2-acylglycerol. 1-Alkyl-2-acylglycerol + UDP-alpha-D-galactose <=> Galactosyl-1-alkyl-2-acylglycerol + UDP (R10804, EC 2.4.1.47). Catalysed by ceramide galactosyltransferase: 114597016, UGT8, 114604507.
4. Galactosyl-1-alkyl-2-acylglycerol => Seminolipid. 3'-Phosphoadenylyl sulfate + Galactosyl-1-alkyl-2-acylglycerol <=> Adenosine 3',5'-bisphosphate + Seminolipid (R10805, EC 2.8.2.11). Catalysed by galactosylceramide sulfotransferase: 114587900.

[Further reactions]
* 1-(1-Alkenyl)-sn-glycero-3-phosphocholine => sn-Glycero-3-phosphocholine. 1-(1-Alkenyl)-sn-glycero-3-phosphocholine + H2O <=> Aldehyde + sn-Glycero-3-phosphocholine (R02745, EC 3.3.2.2). Catalysed by alkenylglycerophosphocholine hydrolase: TMEM86B (114583743), TMEM86A (114598862).
* sn-Glycero-3-phosphoethanolamine => 1-(1-Alkenyl)-sn-glycero-3-phosphoethanolamine. 1-(1-Alkenyl)-sn-glycero-3-phosphoethanolamine + H2O <=> Aldehyde + sn-Glycero-3-phosphoethanolamine (R03415, EC 3.3.2.2). Catalysed by alkenylglycerophosphocholine hydrolase: TMEM86B, TMEM86A.
* 1-(1-Alkenyl)-sn-glycero-3-phosphoethanolamine => O-1-Alk-1-enyl-2-acyl-sn-glycero-3-phosphoethanolamine. Acyl-CoA + 1-(1-Alkenyl)-sn-glycero-3-phosphoethanolamine <=> CoA + O-1-Alk-1-enyl-2-acyl-sn-glycero-3-phosphoethanolamine (R04413, EC 2.3.1.121). Catalysed by lysophospholipid acyltransferase: LPCAT4 (114581604).
* O-1-Alk-1-enyl-2-acyl-sn-glycero-3-phosphoethanolamine => 1-(1-Alkenyl)-sn-glycero-3-phosphoethanolamine. O-1-Alk-1-enyl-2-acyl-sn-glycero-3-phosphoethanolamine + H2O <=> 1-(1-Alkenyl)-sn-glycero-3-phosphoethanolamine + Carboxylate (R07379, EC 3.1.1.4). Catalysed by secretory phospholipase A2: PLA2G10 (114584314), PROCA1 (114585631), PLA2G3 (114586516), PLA2G1B (114587051), 114595831, PLA2G12B (114597258), 114602319, 114602320, 114602934, 114602936, 114602953, PLA2G12A (114604102); phospholipase B1, membrane-associated: PLB1 (114594577); cytosolic phospholipase A2: 114581922, 114582080, 114582346, 114582772, 114582942, 114584040, 114585925, 114588340, 114589436, 114594233, 114594260, 114594270, 114594287, PLA2G4F (114594296), PLA2G4A (114598629); HRAS-like suppressor 3: 114586303, 114586305.
* 1-(1-Alkenyl)-sn-glycero-3-phosphoethanolamine => 1-(1-Alkenyl)-sn-glycerol. 1-(1-Alkenyl)-sn-glycero-3-phosphoethanolamine + H2O <=> 1-(1-Alkenyl)-sn-glycerol + Ethanolamine phosphate (R07380, EC 3.1.4.-). Catalysed by ectonucleotide pyrophosphatase/phosphodiesterase family member 6: ENPP6 (114604498).
* 1-(1-Alkenyl)-sn-glycero-3-phosphoethanolamine => 1-(1-Alkenyl)-sn-glycero-3-phosphate. 1-(1-Alkenyl)-sn-glycero-3-phosphoethanolamine + H2O <=> 1-(1-Alkenyl)-sn-glycero-3-phosphate + Ethanolamine (R07388, EC 3.1.4.39). Catalysed by ectonucleotide pyrophosphatase/phosphodiesterase family member 2: ENPP2 (114600292); lysophospholipase D: GDPD3 (114582022), GDPD1 (114585570).
* O-1-Alk-1-enyl-2-acyl-sn-glycero-3-phosphoethanolamine <=> 1-Alkenyl-2-acylglycerol. O-1-Alk-1-enyl-2-acyl-sn-glycero-3-phosphoethanolamine + CMP <=> 1-Alkenyl-2-acylglycerol + CDP-ethanolamine (R07384, EC 2.7.8.1). Catalysed by ethanolaminephosphotransferase: SELENOI (114594982); choline/ethanolamine phosphotransferase: CEPT1 (114599437).
* O-1-Alk-1-enyl-2-acyl-sn-glycero-3-phosphoethanolamine => 2-Acyl-1-(1-alkenyl)-sn-glycero-3-phosphate. O-1-Alk-1-enyl-2-acyl-sn-glycero-3-phosphoethanolamine + H2O <=> 2-Acyl-1-(1-alkenyl)-sn-glycero-3-phosphate + Ethanolamine (R07385, EC 3.1.4.4). Catalysed by phospholipase D1/2: PLD2 (114582880), PLD1 (114597981); phospholipase D3/4: 114586363, PLD3 (114603193), PLD3 (114603197), PLD4 (114606631).
* 1-Alkyl-2-acetyl-sn-glycerol => 2-Acetyl-1-alkyl-sn-glycero-3-phosphocholine. CDP-choline + 1-Alkyl-2-acetyl-sn-glycerol <=> CMP + 2-Acetyl-1-alkyl-sn-glycero-3-phosphocholine (R04321, EC 2.7.8.2). Catalysed by diacylglycerol cholinephosphotransferase: CHPT1 (114605357); choline/ethanolamine phosphotransferase: CEPT1.
* 2-Acetyl-1-alkyl-sn-glycero-3-phosphocholine => 1-Organyl-2-lyso-sn-glycero-3-phosphocholine. 2-Acetyl-1-alkyl-sn-glycero-3-phosphocholine + H2O <=> 1-Organyl-2-lyso-sn-glycero-3-phosphocholine + Acetate (R04452, EC 3.1.1.47). Catalysed by platelet-activating factor acetylhydrolase: PLA2G7 (114593473), PAFAH2 (114601549), PAFAH2 (114601550); platelet-activating factor acetylhydrolase IB subunit alpha: PAFAH1B1 (114585781); platelet-activating factor acetylhydrolase IB subunit beta/gamma: PAFAH1B2 (114585933), PAFAH1B3 (114603379).
* 1-Organyl-2-lyso-sn-glycero-3-phosphocholine => 2-Acetyl-1-alkyl-sn-glycero-3-phosphocholine. Acetyl-CoA + 1-Organyl-2-lyso-sn-glycero-3-phosphocholine <=> CoA + 2-Acetyl-1-alkyl-sn-glycero-3-phosphocholine (R03437, EC 2.3.1.67). Catalysed by lysophosphatidylcholine acyltransferase / lyso-PAF acetyltransferase: LPCAT1 (114601052), LPCAT2 (114602201); lysophospholipid acyltransferase: LPCAT4.
* 1-Organyl-2-lyso-sn-glycero-3-phosphocholine => 1-Radyl-2-acyl-sn-glycero-3-phosphocholine. Acyl-CoA + 1-Organyl-2-lyso-sn-glycero-3-phosphocholine <=> CoA + 1-Radyl-2-acyl-sn-glycero-3-phosphocholine (R03438, EC 2.3.1.23). Catalysed by lysophosphatidylcholine acyltransferase / lyso-PAF acetyltransferase: LPCAT1, LPCAT2.
* 1-Radyl-2-acyl-sn-glycero-3-phosphocholine => 1-Organyl-2-lyso-sn-glycero-3-phosphocholine. 1-Radyl-2-acyl-sn-glycero-3-phosphocholine + H2O <=> 1-Organyl-2-lyso-sn-glycero-3-phosphocholine + Carboxylate (R07387, EC 3.1.1.4). Catalysed by secretory phospholipase A2: PLA2G10, PROCA1, PLA2G3, PLA2G1B, 114595831, PLA2G12B, 114602319, 114602320, 114602934, 114602936, 114602953, PLA2G12A; phospholipase B1, membrane-associated: PLB1; cytosolic phospholipase A2: 114581922, 114582080, 114582346, 114582772, 114582942, 114584040, 114585925, 114588340, 114589436, 114594233, 114594260, 114594270, 114594287, PLA2G4F, PLA2G4A; HRAS-like suppressor 3: 114586303, 114586305.
* 2-Acyl-1-alkyl-sn-glycero-3-phosphate => 1-Alkyl-2-acylglycerol. 2-Acyl-1-alkyl-sn-glycero-3-phosphate + H2O <=> 1-Alkyl-2-acylglycerol + Orthophosphate (R04162, EC 3.1.3.4). Catalysed by phospholipid phosphatase: 114587688, PLPP3 (114598944), PLPP1 (114606651).
* 1-Alkyl-2-acylglycerol => 1-Alkyl-2-acylglycerophosphoethanolamine. CDP-ethanolamine + 1-Alkyl-2-acylglycerol <=> CMP + 1-Alkyl-2-acylglycerophosphoethanolamine (R06364, EC 2.7.8.1). Catalysed by ethanolaminephosphotransferase: SELENOI; choline/ethanolamine phosphotransferase: CEPT1.
* 1-Alkyl-2-acylglycerophosphoethanolamine => O-1-Alk-1-enyl-2-acyl-sn-glycero-3-phosphoethanolamine. 1-Alkyl-2-acylglycerophosphoethanolamine + 2 Ferrocytochrome b5 + Oxygen + 2 H+ <=> O-1-Alk-1-enyl-2-acyl-sn-glycero-3-phosphoethanolamine + 2 Ferricytochrome b5 + 2 H2O (R04571, EC 1.14.19.77). Catalysed by plasmanylethanolamine desaturase: PEDS1 (114599632).
* 1-Alkyl-2-acylglycerol => 1-Radyl-2-acyl-sn-glycero-3-phosphocholine. 1-Alkyl-2-acylglycerol + CDP-choline <=> 1-Radyl-2-acyl-sn-glycero-3-phosphocholine + CMP (R07389, EC 2.7.8.2). Catalysed by diacylglycerol cholinephosphotransferase: CHPT1; choline/ethanolamine phosphotransferase: CEPT1.
* Acylglycerone phosphate => O-Alkylglycerone phosphate. Acylglycerone phosphate + Long-chain alcohol <=> O-Alkylglycerone phosphate + Long-chain acid anion (R04311, EC 2.5.1.26). Catalysed by alkyldihydroxyacetonephosphate synthase: AGPS (114606422).

The pathway described above: Ether lipid metabolism - Podarcis muralis (common wall lizard)
KEGG pathway pmua00565
Class: Metabolism > Lipid metabolism

[Modules complete in this genome]
* Sulfoglycolipids biosynthesis, ceramide/1-alkyl-2-acylglycerol => sulfatide/seminolipid (M00067)
